Lipoprotein biosynthesis (signal peptide cleavage) in Mycolicibacterium helvum

Class: Protein modification. Proteins placed by automatic annotation (unreviewed entries).

Other members. Genes: lspA (MHEL_56910, A0A7I7TEC0)
